MapMan bin: RNA biosynthesis > RNA polymerase II-dependent transcription > transcription co-activation > TFIId complex > component TAF7
Species: Actinidia chinensis
Database: MapMan bin assignment (PLAZA 5.0)
Identifier: 15.3.4.2.5
Parent bin: RNA biosynthesis > RNA polymerase II-dependent transcription > transcription co-activation > TFIId complex

Genes assigned to this bin (1):
- Actinidia11301
